Phytohormones > signalling peptides > NCRP (non-cysteine-rich-peptide) category > phytosulfokine family > PSKR peptide receptor
Arabidopsis thaliana, MapMan bin assignment (Mercator4 X4, Ensembl Plants 39)

Identifier: 11.10.1.2.2
Parent bin: Phytohormones > signalling peptides > NCRP (non-cysteine-rich-peptide) category > phytosulfokine family

Genes assigned to this bin (2):
- PSKR2 (phytosylfokine-alpha receptor 2)
- PSKR1 (phytosulfokin receptor 1)
